# Phenylalanine, tyrosine and tryptophan biosynthesis - Corynebacterium lizhenjunii
KEGG pathway cliz00400
Organism: Corynebacterium lizhenjunii (Prokaryotes > Bacteria > Actinomycetota > Corynebacterium)
Derived from the reference map by orthology, which does not show that the pathway is active here.
Class: Metabolism > Amino acid metabolism

Tryptophan biosynthesis, chorismate => tryptophan (module M00023, complete in this genome)
Step 1: Chorismate => Anthranilate. Chorismate + Ammonia <=> Anthranilate + Pyruvate + H2O (R00985, EC 4.1.3.27). Catalysed by anthranilate synthase component I: G7Y31_11695; anthranilate synthase component II: G7Y31_11700. Alternatively: Chorismate + L-Glutamine <=> Anthranilate + Pyruvate + L-Glutamate (R00986, EC 4.1.3.27). Catalysed by anthranilate synthase component I: G7Y31_11695; anthranilate synthase component II: G7Y31_11700.
Step 2: Anthranilate <=> N-(5-Phospho-D-ribosyl)anthranilate. N-(5-Phospho-D-ribosyl)anthranilate + Diphosphate <=> Anthranilate + 5-Phospho-alpha-D-ribose 1-diphosphate (R01073, EC 2.4.2.18). Catalysed by anthranilate phosphoribosyltransferase: trpD (G7Y31_11705).
Step 3: N-(5-Phospho-D-ribosyl)anthranilate <=> 1-(2-Carboxyphenylamino)-1-deoxy-D-ribulose 5-phosphate (R03509, EC 5.3.1.24). Catalysed by indole-3-glycerol phosphate synthase / phosphoribosylanthranilate isomerase: trpCF (G7Y31_11710); phosphoribosyl isomerase A: priA (G7Y31_07795).
Step 4: 1-(2-Carboxyphenylamino)-1-deoxy-D-ribulose 5-phosphate <=> Indoleglycerol phosphate. 1-(2-Carboxyphenylamino)-1-deoxy-D-ribulose 5-phosphate <=> Indoleglycerol phosphate + CO2 + H2O (R03508, EC 4.1.1.48). Catalysed by indole-3-glycerol phosphate synthase: G7Y31_07745; indole-3-glycerol phosphate synthase / phosphoribosylanthranilate isomerase: trpCF.
Step 5: Indoleglycerol phosphate <=> L-Tryptophan. L-Serine + Indoleglycerol phosphate <=> L-Tryptophan + D-Glyceraldehyde 3-phosphate + H2O (R02722, EC 4.2.1.20). Catalysed by tryptophan synthase alpha chain: trpA (G7Y31_11720); tryptophan synthase beta chain: trpB (G7Y31_11715).

Shikimate pathway, phosphoenolpyruvate + erythrose-4P => chorismate (module M00022, partly present)
Step 1: Phosphoenolpyruvate + D-Erythrose 4-phosphate => 2-Dehydro-3-deoxy-D-arabino-heptonate 7-phosphate. Phosphoenolpyruvate + D-Erythrose 4-phosphate + H2O <=> 2-Dehydro-3-deoxy-D-arabino-heptonate 7-phosphate + Orthophosphate (R01826, EC 2.5.1.54). Catalysed by 3-deoxy-7-phosphoheptulonate synthase: G7Y31_08115.
Step 2: 2-Dehydro-3-deoxy-D-arabino-heptonate 7-phosphate => 3-Dehydroquinate. 2-Dehydro-3-deoxy-D-arabino-heptonate 7-phosphate <=> 3-Dehydroquinate + Orthophosphate (R03083, EC 4.2.3.4). Catalysed by 3-dehydroquinate synthase: G7Y31_06325.
Step 3: 3-Dehydroquinate <=> 3-Dehydroshikimate. 3-Dehydroquinate <=> 3-Dehydroshikimate + H2O (R03084, EC 4.2.1.10). Catalysed by 3-dehydroquinate dehydratase II: aroQ (G7Y31_06320).
Step 4: 3-Dehydroshikimate <=> Shikimate. Reaction R02413. No gene is listed for this step.
Step 5: Shikimate => Shikimate 3-phosphate. ATP + Shikimate <=> ADP + Shikimate 3-phosphate (R02412, EC 2.7.1.71). Catalysed by shikimate kinase: G7Y31_06330.
Step 6: Shikimate 3-phosphate <=> 5-O-(1-Carboxyvinyl)-3-phosphoshikimate. Phosphoenolpyruvate + Shikimate 3-phosphate <=> Orthophosphate + 5-O-(1-Carboxyvinyl)-3-phosphoshikimate (R03460, EC 2.5.1.19). Catalysed by 3-phosphoshikimate 1-carboxyvinyltransferase: aroA (G7Y31_03050).
Step 7: 5-O-(1-Carboxyvinyl)-3-phosphoshikimate => Chorismate. 5-O-(1-Carboxyvinyl)-3-phosphoshikimate <=> Chorismate + Orthophosphate (R01714, EC 4.2.3.5). Catalysed by chorismate synthase: aroC (G7Y31_06335).

Phenylalanine biosynthesis, chorismate => phenylpyruvate => phenylalanine (module M00024, partly present)
Step 1: Chorismate <=> Prephenate (R01715, EC 5.4.99.5). Catalysed by chorismate mutase: G7Y31_03520.
Step 2: Prephenate => Phenylpyruvate. Prephenate <=> Phenylpyruvate + H2O + CO2 (R01373, EC 4.2.1.51). Catalysed by prephenate dehydratase: pheA (G7Y31_11115).
Step 3: Phenylpyruvate <=> L-Phenylalanine. L-Phenylalanine + 2-Oxoglutarate <=> Phenylpyruvate + L-Glutamate (R00694, EC 2.6.1.9). Catalysed by histidinol-phosphate aminotransferase: hisC (G7Y31_00625), G7Y31_07820.

Tyrosine biosynthesis, chorismate => HPP => tyrosine (module M00025, partly present)
Step 1: Chorismate <=> Prephenate. Reaction R01715 (G7Y31_03520), as in step 1 of module M00024.
Step 2: Prephenate <=> 3-(4-Hydroxyphenyl)pyruvate. Prephenate + NAD+ <=> 3-(4-Hydroxyphenyl)pyruvate + CO2 + NADH + H+ (R01728, EC 1.3.1.12). Catalysed by prephenate dehydrogenase: G7Y31_00715.
Step 3: 3-(4-Hydroxyphenyl)pyruvate <=> L-Tyrosine. L-Tyrosine + 2-Oxoglutarate <=> 3-(4-Hydroxyphenyl)pyruvate + L-Glutamate (R00734, EC 2.6.1.9). Catalysed by histidinol-phosphate aminotransferase: hisC, G7Y31_07820.

Further reactions
L-Arogenate => L-Phenylalanine. L-Arogenate <=> L-Phenylalanine + H2O + CO2 (R00691, EC 4.2.1.51). Catalysed by prephenate dehydratase: pheA.
Indoleglycerol phosphate <=> Indole. Indoleglycerol phosphate <=> Indole + D-Glyceraldehyde 3-phosphate (R02340, EC 4.2.1.20). Catalysed by tryptophan synthase alpha chain: trpA; tryptophan synthase beta chain: trpB.
Indole => L-Tryptophan. L-Serine + Indole <=> L-Tryptophan + H2O (R00674, EC 4.2.1.20). Catalysed by tryptophan synthase alpha chain: trpA; tryptophan synthase beta chain: trpB.

Modules complete in this genome
Tryptophan biosynthesis, chorismate => tryptophan (M00023)
